Beta-alanine metabolism in Lactobacillus plantarum ZJ316
Subsystem of AGORA2 Lactobacillus plantarum ZJ316, a genome-scale metabolic model of Lactobacillus plantarum ZJ316, version 2.01. It holds 7 reactions and 13 genes.
Reactions are grouped by the subsystem they have in other AGORA2 strains.

1. Aminobutyraldehyde Dehydrogenase, EC 1.2.1.-, 1.2.1.19, 1.2.1.3
   4-Aminobutanal + H2O + NAD+ => 4-Aminobutanoate + 2 H+ + NADH  (cytoplasm)
   Genes: ZJ316_RS01280 or WP_015379608.1 or ZJ316_RS12010 or C7M33_RS01970

2. 4-Aminobutyraldehyde:nad[c]+ oxidoreductase, EC 1.2.1.3
   4-Aminobutanal + H2O + NADP+ <=> 4-Aminobutanoate + 2 H+ + NADPH  (cytoplasm)
   Genes: WP_015379608.1 or ZJ316_RS01280

3. beta-Alanyl-CoA cmmonia-lyase
   beta-Alanyl-CoA <=> H+ + Ammonium + acryloyl-CoA(4-)  (cytoplasm)
   Genes: ZJ316_RS04025 or WP_015379893.1

4. beta-Alanyl-N(pai)-methyl-L-histidine hydrolase
   Anserine + H2O <=> 3-Methylhistidine + beta-alanine  (cytoplasm)
   Genes: ZJ316_RS10835

5. N-(D-1-carboxyethyl)-beta-alanine:NAD+ oxidoreductase(beta-alanine-forming)
   beta-Alanopine + H2O + NAD+ <=> beta-alanine + H+ + NADH + Pyruvate  (cytoplasm)
   Genes: ZJ316_RS13005 or ZJ316_RS08855 or WP_015380786.1 or C7M33_RS14180

6. N-Acetyl-beta-alanine amidohydrolase
   H2O + N-Acetyl-beta-alanine <=> Acetate + beta-alanine  (cytoplasm)
   Genes: nagA or ZJ316_RS03395

7. Beta-Aminopropion Aldehyde:NAD+ Oxidoreductase
   beta-Aminopropion aldehyde + H2O + NAD+ => beta-alanine + 2 H+ + NADH  (cytoplasm)
   Genes: WP_015379608.1 or ZJ316_RS01280

Genes: ZJ316_RS01280, WP_015379608.1, ZJ316_RS12010, C7M33_RS01970, ZJ316_RS04025, WP_015379893.1, ZJ316_RS10835, ZJ316_RS13005, ZJ316_RS08855, WP_015380786.1, C7M33_RS14180, nagA, ZJ316_RS03395